# Phytohormone action > signalling peptides > CRP (cysteine-rich-peptide) category > RALF/RALFL-peptide activity > RALF-peptide receptor (CrRLK1L)

Organism: Brassica rapa
Source: MapMan bin assignment (PLAZA 5.0)

Genes assigned to this bin (25):
BraA01t00030Z, BraA01t02245Z, BraA01t02563Z, BraA02t08812Z, BraA03t10757Z, BraA03t11441Z, BraA03t13941Z, BraA04t16849Z, BraA04t16850Z, BraA04t17258Z, BraA04t17403Z, BraA06t25177Z, BraA06t26406Z, BraA06t26719Z, BraA06t27736Z, BraA07t29692Z, BraA08t34334Z, BraA09t36378Z, BraA09t39108Z, BraA09t39928Z, BraA09t39951Z, BraA09t41093Z, BraA09t41681Z, BraA10t43258Z, BraA10t43775Z

Identifier: 11.10.2.4.2
Parent bin: Phytohormone action > signalling peptides > CRP (cysteine-rich-peptide) category > RALF/RALFL-peptide activity
